EMBL GEMs Mycobacterium bacteremicum DSM 45578: Cell Envelope Biosynthesis
Organism: Mycobacterium bacteremicum DSM 45578
71 reactions and 54 genes.
The model file names no subsystems; reactions are grouped by the subsystem or pathway that their identifiers have in BiGG, VMH, KEGG or MetaCyc, so a group may be only a fragment of its pathway.

reaction | equation | compartment | EC | gene rule | PMID
3-oxoacyl-[acyl-carrier-protein] reductase (n-C4:0) | Acetoacetyl-ACP + H+ + Nicotinamide adenine dinucleotide phosphate - reduced <-> (3R)-3-Hydroxyacyl-[acyl-carrier protein] + Nicotinamide adenine dinucleotide phosphate | cytosol | 1.1.1.100 | WP_083055381.1 or WP_083056148.1 or WP_083057747.1 or WP_083057786.1 or WP_083059043.1 or WP_083059457.1 or WP_083059532.1 | -
3-hydroxyacyl-[acyl-carrier-protein] dehydratase (n-C4:0) | (3R)-3-Hydroxyacyl-[acyl-carrier protein] -> But-2-enoyl-[acyl-carrier protein] + H2O | cytosol | 4.2.1.58 | - | -
Enoyl-[acyl-carrier-protein] reductase (NADH) (n-C4:0) | But-2-enoyl-[acyl-carrier protein] + H+ + Nicotinamide adenine dinucleotide - reduced -> Butyryl-ACP (n-C4:0ACP) + Nicotinamide adenine dinucleotide | cytosol | 2.3.1.- | WP_083059982.1 | -
3-oxoacyl-[acyl-carrier-protein] synthase (n-C6:0) | Butyryl-ACP (n-C4:0ACP) + H+ + Malonyl-[acyl-carrier protein] -> 3-Oxohexanoyl-[acyl-carrier protein] + Acyl carrier protein + CO2 | cytosol | 2.3.1.86 | - | -
3-oxoacyl-[acyl-carrier-protein] reductase (n-C6:0) | 3-Oxohexanoyl-[acyl-carrier protein] + H+ + Nicotinamide adenine dinucleotide phosphate - reduced <-> (R)-3-Hydroxyhexanoyl-[acyl-carrier protein] + Nicotinamide adenine dinucleotide phosphate | cytosol | 2.3.1.86 | WP_083055381.1 or WP_083056148.1 or WP_083057747.1 or WP_083057786.1 or WP_083059043.1 or WP_083059457.1 or WP_083059532.1 | -
Acyl-[acyl-carrier-protein] synthetase (n-C14:0) | Acyl carrier protein + ATP + Tetradecanoate (n-C14:0) -> AMP + Myristoyl-ACP (n-C14:0ACP) + Diphosphate | cytosol | 6.2.1.20 | WP_083056038.1 | -
Acyl-[acyl-carrier-protein] synthetase  (n-C14:1) | Acyl carrier protein + ATP + Tetradecenoate (n-C14:1) -> AMP + Diphosphate + Cis-tetradec-7-enoyl-[acyl-carrier protein] (n-C14:1) | cytosol | 6.2.1.20 | WP_083056038.1 | -
Acyl-[acyl-carrier-protein] synthetase  (n-C16:0) | Acyl carrier protein + ATP + Hexadecanoate (n-C16:0) -> AMP + Palmitoyl-ACP (n-C16:0ACP) + Diphosphate | cytosol | 6.2.1.20 | WP_083056038.1 | -
Acyl-[acyl-carrier-protein] synthetase  (n-C16:1) | Acyl carrier protein + ATP + Hexadecenoate (n-C16:1) -> AMP + Cis-hexadec-9-enoyl-[acyl-carrier protein] (n-C16:1) + Diphosphate | cytosol | - | WP_083056038.1 | -
Acyl-[acyl-carrier-protein] synthetase  (n-C18:1) | Acyl carrier protein + ATP + Octadecenoate (n-C18:1) -> AMP + Cis-octadec-11-enoyl-[acyl-carrier protein] (n-C18:1) + Diphosphate | cytosol | - | WP_083056038.1 | -
Acyl-[acyl-carrier-protein] synthetase  (n-C18:0) | Acyl carrier protein + ATP + Octadecanoate (n-C18:0) -> AMP + Octadecanoyl-ACP (n-C18:0ACP) + Diphosphate | cytosol | 6.2.1.20 | WP_083056038.1 | -
Acyl-[acyl-carrier-protein] synthetase  (n-C12:0) | Acyl carrier protein + ATP + Dodecanoate (n-C12:0) -> AMP + Dodecanoyl-ACP (n-C12:0ACP) + Diphosphate | cytosol | 6.2.1. | WP_083056038.1 | -
Acyl-[acyl-carrier-protein] synthetase  (n-C10:0) | Acyl carrier protein + ATP + Decanoate (n-C10:0) -> AMP + Decanoyl-ACP (n-C10:0ACP) + Diphosphate | cytosol | 6.2.1.20 | WP_083056038.1 | -
3-oxoacyl-[acyl-carrier-protein] synthase (n-C12:0) | Decanoyl-ACP (n-C10:0ACP) + H+ + Malonyl-[acyl-carrier protein] -> 3-Oxododecanoyl-[acyl-carrier protein] + Acyl carrier protein + CO2 | cytosol | 2.3.1.86 | - | -
3-oxoacyl-[acyl-carrier-protein] reductase (n-C12:0) | 3-Oxododecanoyl-[acyl-carrier protein] + H+ + Nicotinamide adenine dinucleotide phosphate - reduced <-> (R)-3-Hydroxydodecanoyl-[acyl-carrier protein] + Nicotinamide adenine dinucleotide phosphate | cytosol | 2.3.1.86 | WP_083055381.1 or WP_083056148.1 or WP_083057747.1 or WP_083057786.1 or WP_083059043.1 or WP_083059457.1 or WP_083059532.1 | -
3-hydroxyacyl-[acyl-carrier-protein] dehydratase (n-C12:0) | (R)-3-Hydroxydodecanoyl-[acyl-carrier protein] -> H2O + Trans-Dodec-2-enoyl-[acyl-carrier protein] | cytosol | 4.2.1.59 | - | -
Enoyl-[acyl-carrier-protein] reductase (NADH) (n-C12:0) | H+ + Nicotinamide adenine dinucleotide - reduced + Trans-Dodec-2-enoyl-[acyl-carrier protein] -> Dodecanoyl-ACP (n-C12:0ACP) + Nicotinamide adenine dinucleotide | cytosol | 2.3.1.- | WP_083059982.1 | -
D-alanine-D-alanine ligase (reversible) | 2 D-Alanine + ATP <-> ADP + D-Alanyl-D-alanine + H+ + Phosphate | cytosol | 6.3.2.4 | WP_083056582.1 or WP_083056694.1 | -
UDP-N-acetylmuramoyl-L-alanyl-D-glutamyl-meso-2,6-diaminopimeloyl-D-alanyl-D-alanine synthetase | D-Alanyl-D-alanine + ATP + UDP-N-acetylmuramoyl-L-alanyl-D-gamma-glutamyl-meso-2,6-diaminopimelate -> ADP + H+ + Phosphate + UDP-N-acetylmuramoyl-L-alanyl-D-glutamyl-meso-2,6-diaminopimeloyl-D-alanyl-D-alanine | cytosol | 6.3.2.10 | WP_083055701.1 | -
Phospho-N-acetylmuramoyl-pentapeptide-transferase (meso-2,6-diaminopimelate) | Undecaprenyl phosphate + UDP-N-acetylmuramoyl-L-alanyl-D-glutamyl-meso-2,6-diaminopimeloyl-D-alanyl-D-alanine -> Undecaprenyl-diphospho-N-acetylmuramoyl-L-alanyl-D-glutamyl-meso-2,6-diaminopimeloyl-D-alanyl-D-alanine + UMP | cytosol | 2.7.8.13 | WP_083055700.1 | -
UDP-N-acetylglucosamine-N-acetylmuramyl-(pentapeptide)pyrophosphoryl-undecaprenol N-acetylglucosamine transferase | UDP-N-acetyl-D-glucosamine + Undecaprenyl-diphospho-N-acetylmuramoyl-L-alanyl-D-glutamyl-meso-2,6-diaminopimeloyl-D-alanyl-D-alanine -> H+ + Undecaprenyl-diphospho-N-acetylmuramoyl-(N-acetylglucosamine)-L-ala-D-glu-meso-2,6-diaminopimeloyl-D-ala-D-ala + UDP | cytosol | 2.4.1.227 | WP_083055699.1 | -
PBP substrate translocator | Undecaprenyl-diphospho-N-acetylmuramoyl-(N-acetylglucosamine)-L-ala-D-glu-meso-2,6-diaminopimeloyl-D-ala-D-ala [cytosol] <-> Undecaprenyl-diphospho-N-acetylmuramoyl-(N-acetylglucosamine)-L-ala-D-glu-meso-2,6-diaminopimeloyl-D-ala-D-ala [extracellular space] | several | - | WP_083060706.1 | -
Ethanolamine ammonia-lyase | Ethanolamine -> Acetaldehyde + Ammonium | cytosol | 4.3.1.7 | WP_083055627.1 and WP_083055628.1 | -
Fatty-acid-CoA ligase (decanoate transport via vectoral Co-A coupling) | ATP [cytosol] + Coenzyme A [cytosol] + Decanoate (n-C10:0) [periplasm] + H+ [periplasm] -> AMP [cytosol] + Decanoyl-CoA (n-C10:0CoA) [cytosol] + H+ [cytosol] + Diphosphate [cytosol] | several | - | WP_083055400.1 or WP_083056945.1 or WP_083057495.1 or WP_083057664.1 or WP_083058201.1 or WP_083059478.1 or WP_083059905.1 or WP_083062089.1 | -
Fatty-acid-CoA thioesterase (decanoate) | Decanoyl-CoA (n-C10:0CoA) + H2O -> Coenzyme A + Decanoate (n-C10:0) + H+ | cytosol | 3.1.2.2 | WP_083058136.1 | -
Fatty-acid-CoA ligase (dodecanoate transport via vectoral Co-A coupling) | ATP [cytosol] + Coenzyme A [cytosol] + Dodecanoate (n-C12:0) [periplasm] + H+ [periplasm] -> AMP [cytosol] + Dodecanoyl-CoA (n-C12:0CoA) [cytosol] + H+ [cytosol] + Diphosphate [cytosol] | several | - | WP_083055400.1 or WP_083056945.1 or WP_083057495.1 or WP_083057664.1 or WP_083058201.1 or WP_083059478.1 or WP_083059905.1 or WP_083062089.1 | -
Fatty-acid-CoA thioesterase (dodecanoate) | Dodecanoyl-CoA (n-C12:0CoA) + H2O -> Coenzyme A + Dodecanoate (n-C12:0) + H+ | cytosol | 3.1.2.2 | WP_083058136.1 | -
Fatty-acid-CoA ligase (tetradecanoate transport via vectoral Co-A coupling) | ATP [cytosol] + Coenzyme A [cytosol] + H+ [periplasm] + Tetradecanoate (n-C14:0) [periplasm] -> AMP [cytosol] + H+ [cytosol] + Diphosphate [cytosol] + Tetradecanoyl-CoA (n-C14:0CoA) [cytosol] | several | - | WP_083055400.1 or WP_083056945.1 or WP_083057495.1 or WP_083057664.1 or WP_083058201.1 or WP_083059478.1 or WP_083059905.1 or WP_083062089.1 | -
Fatty-acid-CoA thioesterase (tetradecanoate) | H2O + Tetradecanoyl-CoA (n-C14:0CoA) -> Coenzyme A + H+ + Tetradecanoate (n-C14:0) | cytosol | 3.1.2.2 | WP_083058136.1 or WP_083061989.1 | -
Fatty-acid-CoA ligase (tetradecenoate transport via vectoral Co-A coupling) | ATP [cytosol] + Coenzyme A [cytosol] + H+ [periplasm] + Tetradecenoate (n-C14:1) [periplasm] -> AMP [cytosol] + H+ [cytosol] + Diphosphate [cytosol] + Tetradecenoyl-CoA (n-C14:1CoA) [cytosol] | several | - | WP_083055400.1 or WP_083056945.1 or WP_083057495.1 or WP_083057664.1 or WP_083058201.1 or WP_083059478.1 or WP_083062089.1 | -
Fatty-acid-CoA thioesterase (tetradecenoate) | H2O + Tetradecenoyl-CoA (n-C14:1CoA) -> Coenzyme A + H+ + Tetradecenoate (n-C14:1) | cytosol | - | WP_083058136.1 | -
Fatty-acid-CoA ligase (hexadecanoate transport via vectoral Co-A coupling) | ATP [cytosol] + Coenzyme A [cytosol] + H+ [periplasm] + Hexadecanoate (n-C16:0) [periplasm] -> AMP [cytosol] + H+ [cytosol] + Palmitoyl-CoA (n-C16:0CoA) [cytosol] + Diphosphate [cytosol] | several | - | WP_083055400.1 or WP_083056945.1 or WP_083057495.1 or WP_083057664.1 or WP_083058201.1 or WP_083059478.1 or WP_083059905.1 or WP_083062089.1 | -
Fatty-acid-CoA thioesterase (hexadecanoate) | H2O + Palmitoyl-CoA (n-C16:0CoA) -> Coenzyme A + H+ + Hexadecanoate (n-C16:0) | cytosol | 3.1.2.22 | WP_083058136.1 or WP_083061989.1 | -
Fatty-acid-CoA ligase (hexadecenoate transport via vectoral Co-A coupling) | ATP [cytosol] + Coenzyme A [cytosol] + H+ [periplasm] + Hexadecenoate (n-C16:1) [periplasm] -> AMP [cytosol] + H+ [cytosol] + Hexadecenoyl-CoA (n-C16:1CoA) [cytosol] + Diphosphate [cytosol] | several | - | WP_083055400.1 or WP_083056945.1 or WP_083057495.1 or WP_083057664.1 or WP_083058201.1 or WP_083059478.1 or WP_083062089.1 | -
Fatty-acid-CoA thioesterase (hexadecenoate) | H2O + Hexadecenoyl-CoA (n-C16:1CoA) -> Coenzyme A + H+ + Hexadecenoate (n-C16:1) | cytosol | - | WP_083058136.1 | -
Fatty-acid-CoA ligase (octadecanoate transport via vectoral Co-A coupling) | ATP [cytosol] + Coenzyme A [cytosol] + H+ [periplasm] + Octadecanoate (n-C18:0) [periplasm] -> AMP [cytosol] + H+ [cytosol] + Diphosphate [cytosol] + Stearoyl-CoA (n-C18:0CoA) [cytosol] | several | - | WP_083055400.1 or WP_083056945.1 or WP_083057495.1 or WP_083057664.1 or WP_083058201.1 or WP_083059478.1 or WP_083062089.1 | -
Fatty-acid-CoA thioesterase (octadecanoate) | H2O + Stearoyl-CoA (n-C18:0CoA) -> Coenzyme A + H+ + Octadecanoate (n-C18:0) | cytosol | 3.1.2.2 | WP_083058136.1 or WP_083061989.1 | -
Fatty-acid-CoA ligase (octadecenoate transport via vectoral Co-A coupling) | ATP [cytosol] + Coenzyme A [cytosol] + H+ [periplasm] + Octadecenoate (n-C18:1) [periplasm] -> AMP [cytosol] + H+ [cytosol] + Octadecenoyl-CoA (n-C18:1CoA) [cytosol] + Diphosphate [cytosol] | several | - | WP_083055400.1 or WP_083056945.1 or WP_083057495.1 or WP_083057664.1 or WP_083058201.1 or WP_083059478.1 or WP_083062089.1 | -
Fatty-acid-CoA thioesterase (octadecenoate) | H2O + Octadecenoyl-CoA (n-C18:1CoA) -> Coenzyme A + H+ + Octadecenoate (n-C18:1) | cytosol | - | WP_083058136.1 | -
Fatty-acid-CoA ligase (hexanoate transport via vectoral Co-A coupling) | ATP [cytosol] + Coenzyme A [cytosol] + H+ [periplasm] + Hexanoate (n-C6:0) [periplasm] -> AMP [cytosol] + H+ [cytosol] + Hexanoyl-CoA (n-C6:0CoA) [cytosol] + Diphosphate [cytosol] | several | - | WP_083055400.1 or WP_083056945.1 or WP_083057495.1 or WP_083057664.1 or WP_083058201.1 or WP_083059478.1 or WP_083059905.1 or WP_083062089.1 | -
Fatty-acid-CoA thioesterase (hexanoate) | H2O + Hexanoyl-CoA (n-C6:0CoA) -> Coenzyme A + H+ + Hexanoate (n-C6:0) | cytosol | - | WP_083058136.1 | -
Fatty-acid-CoA ligase (octanoate transport via vectoral Co-A coupling) | ATP [cytosol] + Coenzyme A [cytosol] + H+ [periplasm] + Octanoate (n-C8:0) [periplasm] -> AMP [cytosol] + H+ [cytosol] + Octanoyl-CoA (n-C8:0CoA) [cytosol] + Diphosphate [cytosol] | several | - | WP_083055400.1 or WP_083056945.1 or WP_083057495.1 or WP_083057664.1 or WP_083058201.1 or WP_083059478.1 or WP_083059905.1 or WP_083062089.1 | -
Fatty-acid-CoA thioesterase (octanoate) | H2O + Octanoyl-CoA (n-C8:0CoA) -> Coenzyme A + H+ + Octanoate (n-C8:0) | cytosol | - | WP_083058136.1 | -
Glucosamine-1-phosphate N-acetyltransferase | Acetyl-CoA + D-Glucosamine 1-phosphate -> N-Acetyl-D-glucosamine 1-phosphate + Coenzyme A + H+ | cytosol | 2.3.1.157 | WP_083058262.1 | -
UDP-N-acetylglucosamine diphosphorylase | N-Acetyl-D-glucosamine 1-phosphate + H+ + UTP -> Diphosphate + UDP-N-acetyl-D-glucosamine | cytosol | 2.7.7.23 | WP_083058262.1 | -
UDP-N-acetylglucosamine 1-carboxyvinyltransferase | Phosphoenolpyruvate + UDP-N-acetyl-D-glucosamine -> Phosphate + UDP-N-acetyl-3-O-(1-carboxyvinyl)-D-glucosamine | cytosol | 2.5.1.7 | WP_083060968.1 | -
UDP-N-acetylenolpyruvoylglucosamine reductase | H+ + Nicotinamide adenine dinucleotide phosphate - reduced + UDP-N-acetyl-3-O-(1-carboxyvinyl)-D-glucosamine -> Nicotinamide adenine dinucleotide phosphate + UDP-N-acetylmuramate | cytosol | 1.3.1.98 | WP_083061812.1 | -
UDP-N-acetylmuramoyl-L-alanine synthetase | L-Alanine + ATP + UDP-N-acetylmuramate -> ADP + H+ + Phosphate + UDP-N-acetylmuramoyl-L-alanine | cytosol | 6.3.2.8 | WP_083055698.1 | -
UDP-N-acetylmuramoyl-L-alanyl-D-glutamate synthetase | ATP + D-Glutamate + UDP-N-acetylmuramoyl-L-alanine -> ADP + H+ + Phosphate + UDP-N-acetylmuramoyl-L-alanyl-D-glutamate | cytosol | 6.3.2.9 | WP_083061628.1 | -
UDP-N-acetylmuramoyl-L-alanyl-D-glutamyl-meso-2,6-diaminopimelate synthetase | Meso-2,6-Diaminoheptanedioate + ATP + UDP-N-acetylmuramoyl-L-alanyl-D-glutamate -> ADP + H+ + Phosphate + UDP-N-acetylmuramoyl-L-alanyl-D-gamma-glutamyl-meso-2,6-diaminopimelate | cytosol | 6.3.2.13 | WP_083055702.1 or WP_083062296.1 | -
Alpha-D-glucose cytidylyltransferase | CTP + D-Glucose 1-phosphate + H+ <-> Diphosphate + CDP-glucose | cytosol | 2.7.7.33 | - | -
CDP glucose 4 6 dehydratase | CDP-glucose -> H2O + CDP-4-dehydro-6-deoxy-D-glucose | cytosol | 4.2.1.45 | - | -
CDP 4 dehydro 6 deoxyglucose reductase | H+ + Nicotinamide adenine dinucleotide - reduced + CDP-4-dehydro-6-deoxy-D-glucose -> H2O + Nicotinamide adenine dinucleotide + CDP-4-dehydro-3-6-dideoxy-D-glucose | cytosol | - | - | -
CDP abequose synthase | H+ + Nicotinamide adenine dinucleotide - reduced + CDP-4-dehydro-3-6-dideoxy-D-glucose -> Nicotinamide adenine dinucleotide + CDP-abequose | cytosol | - | - | -
Abequosyl transferase | CDP-abequose + Undecaprenyl diphosphate galactose-rhamnose-mannose -> CDP + H+ + Undecaprenyl diphosphate galactose-rhamnose-mannose-abequose | cytosol | - | - | -
O-antigen Acetyl-Transferase | Acetyl-CoA + Undecaprenyl diphosphate galactose-rhamnose-mannose-abequose -> Coenzyme A + Undecaprenyl diphosphate galactose-rhamnose-mannose-abequose-acetyl | cytosol | - | - | -
Glucose-1-phosphate thymidylyltransferase | DTTP + D-Glucose 1-phosphate + H+ -> DTDPglucose + Diphosphate | cytosol | 2.7.7.24 | WP_083055659.1 | -
DTDPglucose 4,6-dehydratase | DTDPglucose -> DTDP-4-dehydro-6-deoxy-D-glucose + H2O | cytosol | 4.2.1.46 | WP_083055592.1 or WP_083057705.1 or WP_083061242.1 or WP_083061784.1 | -
DTDP-4-dehydrorhamnose 3,5-epimerase | DTDP-4-dehydro-6-deoxy-D-glucose -> DTDP-4-dehydro-6-deoxy-L-mannose | cytosol | 5.1.3.13 | WP_083055591.1 | -
DTDP-4-dehydrorhamnose reductase | DTDP-4-dehydro-6-deoxy-L-mannose + H+ + Nicotinamide adenine dinucleotide phosphate - reduced -> DTDP-L-rhamnose + Nicotinamide adenine dinucleotide phosphate | cytosol | 1.1.1.133 | WP_083055469.1 or WP_083057410.1 | -
Rhamnosyl transferase | DTDP-L-rhamnose + Undecaprenyl diphosphate galactose -> DTDP + H+ + Undecaprenyl diphosphate galactose-rhamnose | cytosol | - | - | -
Mannosyl transferase | GDP-D-mannose + Undecaprenyl diphosphate galactose-rhamnose -> GDP + H+ + Undecaprenyl diphosphate galactose-rhamnose-mannose | cytosol | - | - | -
UTP-glucose-1-phosphate uridylyltransferase (irreversible) | D-Glucose 1-phosphate + H+ + UTP -> Diphosphate + UDPglucose | cytosol | 2.7.7.9 | WP_083058034.1 | -
UDPglucose 6-dehydrogenase | H2O + 2 Nicotinamide adenine dinucleotide + UDPglucose -> 3 H+ + 2 Nicotinamide adenine dinucleotide - reduced + UDP-D-glucuronate | cytosol | 1.1.1.22 | WP_083055474.1 or WP_083055475.1 or WP_083058328.1 or WP_083058347.1 | -
Glutamine-fructose-6-phosphate transaminase | D-Fructose 6-phosphate + L-Glutamine -> D-Glucosamine 6-phosphate + L-Glutamate | cytosol | 2.6.1.16 | WP_083055637.1 or WP_083058284.1 or WP_083058364.1 | -
Glutamate racemase | D-Glutamate <-> L-Glutamate | cytosol | 5.1.1.3 | - | -
Myo-inositol 1-phosphatase | H2O + 1D-myo-Inositol 1-phosphate -> Myo-Inositol + Phosphate | cytosol | 3.1.3.25 | WP_083054669.1 or WP_083059896.1 | -
Undecaprenyl-diphosphatase | H2O + Undecaprenyl diphosphate -> H+ + Phosphate + Undecaprenyl phosphate | cytosol | - | WP_083054716.1 | -
Undecaprenol-phosphate galactosephosphotransferase | 2 H+ + Undecaprenyl phosphate + UDPgalactose -> UMP + Undecaprenyl diphosphate galactose | cytosol | - | - | -
GDP-mannose phyrophosphatase | GDP-D-mannose + H2O -> GMP + 2 H+ + D-Mannose 1-phosphate | cytosol | 3.6.1.21 | - | -
Mannose-1-phosphate guanylyltransferase (GDP) | GDP + H+ + D-Mannose 1-phosphate -> GDP-D-mannose + Phosphate | cytosol | 2.7.7.22 | WP_083057407.1 | -

Genes: WP_083055381.1, WP_083056148.1, WP_083057747.1, WP_083057786.1, WP_083059043.1, WP_083059457.1, WP_083059532.1, WP_083056038.1, WP_083056582.1, WP_083056694.1, WP_083059982.1, WP_083055627.1, WP_083055628.1, WP_083058136.1, WP_083061989.1, WP_083055400.1, WP_083056945.1, WP_083057495.1, WP_083057664.1, WP_083058201.1, WP_083059478.1, WP_083059905.1, WP_083062089.1, WP_083058262.1, WP_083055659.1, WP_083058034.1, WP_083055637.1, WP_083058284.1, WP_083058364.1, WP_083057407.1, WP_083054669.1, WP_083059896.1, WP_083055700.1, WP_083055591.1, WP_083055469.1, WP_083057410.1, WP_083055592.1, WP_083057705.1, WP_083061242.1, WP_083061784.1, WP_083055702.1, WP_083062296.1, WP_083060706.1, WP_083060968.1, WP_083055699.1, WP_083061628.1, WP_083055698.1, WP_083061812.1, WP_083054716.1, WP_083055474.1, WP_083055475.1, WP_083058328.1, WP_083058347.1, WP_083055701.1